Pathway: Sulfur relay system - Streptomyces finlayi
KEGG pathway sfiy04122
Organism: Streptomyces finlayi (Prokaryotes > Bacteria > Actinomycetota > Streptomyces)
The steps and any description are KEGG's general ones. This genome's genes are matched to them by orthology.
Class: Genetic Information Processing > Folding, sorting and degradation

Interactions and regulation (reference wiring, genes placed by orthology)
* Key: -> activation, -| inhibition, => induced expression, =| repressed expression, --- binding, -+- dissociation, ..> indirect effect, -/- lost interaction, ... state change.
* F0344_09370 [iscS]/F0344_27605 [iscS] -> F0344_06910 [TST]/F0344_15875 [TST]/F0344_20075 [TST]
* F0344_15320 [moaD]/F0344_15890 [moaD]/F0344_22895 [moaD] --- moeZ
* F0344_15320 [moaD]/F0344_15890 [moaD]/F0344_22895 [moaD] -> F0344_11025 [MOCS2B]
* F0344_09370 [iscS]/F0344_27605 [iscS] -> moeZ

Genes
* F0344_09370: aminotransferase class V-fold PLP-dependent enzyme [K04487; EC 2.8.1.7]
* F0344_27605: aminotransferase class V-fold PLP-dependent enzyme [K04487; EC 2.8.1.7]
* F0344_06910: sulfurtransferase [K01011; EC 2.8.1.1, 2.8.1.2]
* F0344_15875: sulfurtransferase [K01011; EC 2.8.1.1, 2.8.1.2]
* F0344_20075: sulfurtransferase [K01011; EC 2.8.1.1, 2.8.1.2]
* mnmA (F0344_09360): tRNA 2-thiouridine(34) synthase MnmA [K00566; EC 2.8.1.13]
* F0344_11025: molybdenum cofactor biosynthesis protein MoaE [K03635; EC 2.8.1.12]
* F0344_08505: radical SAM protein [K03639; EC 4.1.99.22]
* moaA (F0344_29250): GTP 3',8-cyclase MoaA [K03639; EC 4.1.99.22]
* F0344_15320: molybdopterin synthase sulfur carrier subunit [K03636]
* F0344_15890: MoaD/ThiS family protein [K03636]
* F0344_22895: molybdopterin synthase sulfur carrier subunit [K03636]
* moeZ (F0344_11155): adenylyltransferase/sulfurtransferase MoeZ [K21147; EC 2.7.7.80, 2.7.7.-, 2.8.1.11, 2.8.1.-]
* moaC (F0344_21415): cyclic pyranopterin monophosphate synthase MoaC [K03637; EC 4.6.1.17]
* thiS (F0344_27825): sulfur carrier protein ThiS [K03154]
* F0344_22900: cysteine synthase [K21148; EC 2.5.1.113]
* F0344_22890: peptidase [K21140; EC 3.13.1.6]
